Pyrimidine metabolism - Merops nubicus (carmine bee-eater)
KEGG pathway mnb00240
Organism: Merops nubicus (carmine bee-eater) (Eukaryotes > Animals > Birds > other Telluraves)
The steps and any description are KEGG's general ones. This genome's genes are matched to them by orthology.
Class: Metabolism > Nucleotide metabolism

[Pyrimidine degradation, uracil => beta-alanine, thymine => 3-aminoisobutanoate (module M00046, complete in this genome)]
1) Uracil <=> 5,6-Dihydrouracil. 5,6-Dihydrouracil + NADP+ <=> Uracil + NADPH + H+ (R00978, EC 1.3.1.2). Catalysed by dihydropyrimidine dehydrogenase (NADP+): DPYD (103772264).
2) 5,6-Dihydrouracil <=> 3-Ureidopropionate. 5,6-Dihydrouracil + H2O <=> 3-Ureidopropionate (R02269, EC 3.5.2.2). Catalysed by dihydropyrimidinase: DPYS (103779776).
3) 3-Ureidopropionate => beta-Alanine. 3-Ureidopropionate + H2O <=> beta-Alanine + CO2 + Ammonia (R00905, EC 3.5.1.6). Catalysed by beta-ureidopropionase: UPB1 (103780301).
4) New starting compound: Thymine <=> (R)-5,6-Dihydrothymine. (R)-5,6-Dihydrothymine + NADP+ <=> Thymine + NADPH + H+ (R01415, EC 1.3.1.2). Catalysed by dihydropyrimidine dehydrogenase (NADP+): DPYD.
5) (R)-5,6-Dihydrothymine <=> (R)-3-Ureidoisobutyrate. (R)-5,6-Dihydrothymine + H2O <=> (R)-3-Ureidoisobutyrate (R03055, EC 3.5.2.2). Catalysed by dihydropyrimidinase: DPYS.
6) (R)-3-Ureidoisobutyrate => (R)-3-Amino-2-methylpropanoate. (R)-3-Ureidoisobutyrate + H2O <=> (R)-3-Amino-2-methylpropanoate + CO2 + Ammonia (R04666, EC 3.5.1.6). Catalysed by beta-ureidopropionase: UPB1.

[Pyrimidine ribonucleotide biosynthesis, UMP => UDP/UTP,CDP/CTP (module M00052, complete in this genome)]
1) UMP <=> UDP. ATP + UMP <=> ADP + UDP (R00158, EC 2.7.4.14). Catalysed by UMP-CMP kinase: CMPK1 (103769583); UMP-CMP kinase 2, mitochondrial: CMPK2 (103775292).
2) UDP <=> UTP. ATP + UDP <=> ADP + UTP (R00156, EC 2.7.4.6). Catalysed by nucleoside-diphosphate kinase: NME7 (103771529), 103777084, 103777892, NME6 (103778259), 103782007; adenylate/nucleoside-diphosphate kinase: AK9 (103769560).
3) UTP => CTP. ATP + UTP + Ammonia <=> ADP + Orthophosphate + CTP (R00571, EC 6.3.4.2). Catalysed by CTP synthase: 103772202. Alternatively: ATP + UTP + L-Glutamine + H2O <=> ADP + Orthophosphate + CTP + L-Glutamate (R00573, EC 6.3.4.2). Catalysed by CTP synthase: 103772202.
4) CTP <=> CDP. ATP + CDP <=> ADP + CTP (R00570, EC 2.7.4.6). Catalysed by nucleoside-diphosphate kinase: NME7, 103777084, 103777892, NME6, 103782007; adenylate/nucleoside-diphosphate kinase: AK9.

[Deoxyribonucleotide biosynthesis, ADP/GDP/CDP/UDP => dATP/dGTP/dCTP/dUTP (module M00053, complete in this genome)]
1) ADP => dADP. dADP + Thioredoxin disulfide + H2O <=> Thioredoxin + ADP (R02017, EC 1.17.4.1). Catalysed by ribonucleoside-diphosphate reductase subunit M1: RRM1 (103775486); ribonucleoside-diphosphate reductase subunit M2: 103772508, 103777773.
2) dADP => dATP. ATP + dADP <=> ADP + dATP (R01137, EC 2.7.4.6). Catalysed by nucleoside-diphosphate kinase: NME7, 103777084, 103777892, NME6, 103782007; adenylate/nucleoside-diphosphate kinase: AK9.
3) New starting compound: GDP => dGDP. dGDP + Thioredoxin disulfide + H2O <=> GDP + Thioredoxin (R02019, EC 1.17.4.1). Catalysed by ribonucleoside-diphosphate reductase subunit M1: RRM1; ribonucleoside-diphosphate reductase subunit M2: 103772508, 103777773.
4) dGDP => dGTP. ATP + dGDP <=> ADP + dGTP (R01857, EC 2.7.4.6). Catalysed by nucleoside-diphosphate kinase: NME7, 103777084, 103777892, NME6, 103782007; adenylate/nucleoside-diphosphate kinase: AK9.
5) New starting compound: CDP => dCDP. dCDP + Thioredoxin disulfide + H2O <=> Thioredoxin + CDP (R02024, EC 1.17.4.1). Catalysed by ribonucleoside-diphosphate reductase subunit M1: RRM1; ribonucleoside-diphosphate reductase subunit M2: 103772508, 103777773.
6) dCDP <=> dCTP. ATP + dCDP <=> ADP + dCTP (R02326, EC 2.7.4.6). Catalysed by nucleoside-diphosphate kinase: NME7, 103777084, 103777892, NME6, 103782007; adenylate/nucleoside-diphosphate kinase: AK9.
7) New starting compound: UDP => dUDP. dUDP + Thioredoxin disulfide + H2O <=> Thioredoxin + UDP (R02018, EC 1.17.4.1). Catalysed by ribonucleoside-diphosphate reductase subunit M1: RRM1; ribonucleoside-diphosphate reductase subunit M2: 103772508, 103777773.
8) dUDP <=> dUTP. ATP + dUDP <=> ADP + dUTP (R02331, EC 2.7.4.6). Catalysed by nucleoside-diphosphate kinase: NME7, 103777084, 103777892, NME6, 103782007; adenylate/nucleoside-diphosphate kinase: AK9.

[Pyrimidine deoxyribonucleotide biosynthesis, UDP => dTTP (module M00938, partly present)]
1) UDP => dUDP. Reaction R02018 (RRM1, 103772508, 103777773), as in step 7 of module M00053.
2) dUDP <=> dUTP. Reaction R02331 (NME7, 103777084, 103777892, NME6, 103782007, AK9), as in step 8 of module M00053.
3) dUTP => dUMP. dUTP + H2O <=> dUMP + Diphosphate (R02100, EC 3.6.1.23). Catalysed by dUTP diphosphatase: DUT (103777891).
4) dUMP => dTMP. dUMP + 5,10-Methylenetetrahydrofolate <=> Dihydrofolate + dTMP (R02101, EC 2.1.1.45). Catalysed by thymidylate synthase: TYMS (103775841).
5) dTMP => dTDP. Reaction R02094. No gene is listed for this step.
6) dTDP <=> dTTP. ATP + dTDP <=> ADP + dTTP (R02093, EC 2.7.4.6). Catalysed by nucleoside-diphosphate kinase: NME7, 103777084, 103777892, NME6, 103782007; adenylate/nucleoside-diphosphate kinase: AK9.

[Further reactions]
  (S)-Dihydroorotate <=> Orotate. (S)-Dihydroorotate + Quinone <=> Orotate + Hydroquinone (R01868, EC 1.3.5.2). Catalysed by dihydroorotate dehydrogenase: DHODH (103778550).
  Orotate + 5-Phospho-alpha-D-ribose 1-diphosphate <=> Orotidine 5'-phosphate. Orotidine 5'-phosphate + Diphosphate <=> Orotate + 5-Phospho-alpha-D-ribose 1-diphosphate (R01870, EC 2.4.2.10). Catalysed by uridine monophosphate synthetase: UMPS (103774733).
  Orotidine 5'-phosphate => UMP. Orotidine 5'-phosphate <=> UMP + CO2 (R00965, EC 4.1.1.23). Catalysed by uridine monophosphate synthetase: UMPS.
  UMP => Uridine. UMP + H2O <=> Uridine + Orthophosphate (R00963, EC 3.1.3.5). Catalysed by 5'-nucleotidase: NT5C (103767986), NT5C2 (103770286), 103774434, 103777979, NT5M (103778994), NT5C1A (103782409); 5'-nucleotidase: NT5E (103773999).
  Uridine => UMP. ATP + Uridine <=> ADP + UMP (R00964, EC 2.7.1.48). Catalysed by uridine kinase: UCKL1 (103775090), 103779016, 103779603.
  Uracil <=> Pseudouridine 5'-phosphate. Uracil + D-Ribose 5-phosphate <=> Pseudouridine 5'-phosphate + H2O (R01055, EC 4.2.1.70). Catalysed by pseudouridylate synthase: 103772762.
  Uridine => UMP. UTP + Uridine <=> UDP + UMP (R00967). Catalysed by uridine kinase: UCKL1, 103779016, 103779603.
  Uridine => UMP. GTP + Uridine <=> GDP + UMP (R00968, EC 2.7.1.48). Catalysed by uridine kinase: UCKL1, 103779016, 103779603.
  Uridine => UMP. ITP + Uridine <=> IDP + UMP (R00970). Catalysed by uridine kinase: UCKL1, 103779016, 103779603.
  Uridine <=> Uracil. Uridine + Orthophosphate <=> Uracil + alpha-D-Ribose 1-phosphate (R01876, EC 2.4.2.3). Catalysed by uridine phosphorylase: UPP1 (103770160).
  Uridine => UMP. dGTP + Uridine <=> dGDP + UMP (R01880). Catalysed by uridine kinase: UCKL1, 103779016, 103779603.
  Uridine => UMP. dTTP + Uridine <=> dTDP + UMP (R02097). Catalysed by uridine kinase: UCKL1, 103779016, 103779603.
  Uridine => UMP. dCTP + Uridine <=> dCDP + UMP (R02327). Catalysed by uridine kinase: UCKL1, 103779016, 103779603.
  Uridine => UMP. dUTP + Uridine <=> dUDP + UMP (R02332). Catalysed by uridine kinase: UCKL1, 103779016, 103779603.
  UDP => UMP. UDP + H2O <=> UMP + Orthophosphate (R00155, EC 3.6.1.5, 3.6.1.6). Catalysed by apyrase: ENTPD1 (103768780), ENTPD8 (103771610), 103773956, 103778883; ectonucleoside triphosphate diphosphohydrolase 5/6: ENTPD6 (103772375), ENTPD5 (103780390); ectonucleoside triphosphate diphosphohydrolase 4: ENTPD4 (103770318).
  dUMP => Deoxyuridine. dUMP + H2O <=> Deoxyuridine + Orthophosphate (R02102, EC 3.1.3.5, 3.1.3.89). Catalysed by 5'-nucleotidase: NT5C, NT5C2, 103774434, 103777979, NT5M, NT5C1A; 5'-deoxynucleotidase: HDDC2 (103774357); 5'-nucleotidase: NT5E.
  Deoxyuridine => dUMP. ATP + Deoxyuridine <=> ADP + dUMP (R02099, EC 2.7.1.21). Catalysed by thymidine kinase: TK1 (103779347).
  Deoxyuridine <=> Uracil. Deoxyuridine + Orthophosphate <=> Uracil + 2-Deoxy-D-ribose 1-phosphate (R02484, EC 2.4.2.3). Catalysed by uridine phosphorylase: UPP1.
  dTMP => Thymidine. dTMP + H2O <=> Thymidine + Orthophosphate (R01569, EC 3.1.3.5, 3.1.3.89). Catalysed by 5'-nucleotidase: NT5C, NT5C2, 103774434, 103777979, NT5M, NT5C1A; 5'-deoxynucleotidase: HDDC2; 5'-nucleotidase: NT5E.
  Thymidine => dTMP. ATP + Thymidine <=> ADP + dTMP (R01567, EC 2.7.1.21). Catalysed by thymidine kinase: TK1.
  dTDP => dTMP. dTDP + H2O <=> dTMP + Orthophosphate (R02092, EC 3.6.1.5). Catalysed by apyrase: ENTPD1, ENTPD8, 103773956, 103778883.
  dTTP => dTDP. dTTP + H2O <=> dTDP + Orthophosphate (R02095, EC 3.6.1.5). Catalysed by apyrase: ENTPD1, ENTPD8, 103773956, 103778883.
  dTTP => dTMP. dTTP + H2O <=> dTMP + Diphosphate (R11323, EC 3.6.1.9, 3.6.1.-). Catalysed by ectonucleotide pyrophosphatase/phosphodiesterase family member 1/3: ENPP3 (103768627), ENPP1 (103770965); putative bifunctional nucleoside triphosphate pyrophosphatase / methyltransferase: ASMTL (103768911).
  UTP => UDP. UTP + H2O <=> UDP + Orthophosphate (R00159, EC 3.6.1.5). Catalysed by apyrase: ENTPD1, ENTPD8, 103773956, 103778883.
  UTP => UMP. UTP + H2O <=> UMP + Diphosphate (R00662, EC 3.6.1.9, 3.6.1.-). Catalysed by ectonucleotide pyrophosphatase/phosphodiesterase family member 1/3: ENPP3, ENPP1; putative bifunctional nucleoside triphosphate pyrophosphatase / methyltransferase: ASMTL.
  CTP => CMP. CTP + H2O <=> CMP + Diphosphate (R00515, EC 3.6.1.9, 3.6.1.-). Catalysed by ectonucleotide pyrophosphatase/phosphodiesterase family member 1/3: ENPP3, ENPP1; putative bifunctional nucleoside triphosphate pyrophosphatase / methyltransferase: ASMTL.
  Cytidine => CMP. ATP + Cytidine <=> ADP + CMP (R00513, EC 2.7.1.48). Catalysed by uridine kinase: UCKL1, 103779016, 103779603.
  CMP => Cytidine. CMP + H2O <=> Cytidine + Orthophosphate (R00511, EC 3.1.3.5, 3.1.3.91). Catalysed by 5'-nucleotidase: NT5C, NT5C2, 103774434, 103777979, NT5M, NT5C1A; 5'-nucleotidase: NT5E; 7-methylguanosine nucleotidase: NT5C3A (103779489), NT5C3B (103780636).
  Cytidine => CMP. UTP + Cytidine <=> UDP + CMP (R00516). Catalysed by uridine kinase: UCKL1, 103779016, 103779603.
  CMP <=> CDP. ATP + CMP <=> ADP + CDP (R00512, EC 2.7.4.14). Catalysed by UMP-CMP kinase: CMPK1; UMP-CMP kinase 2, mitochondrial: CMPK2.
  CDP => CMP. CDP + H2O <=> CMP + Orthophosphate (R00514, EC 3.6.1.5). Catalysed by apyrase: ENTPD1, ENTPD8, 103773956, 103778883.
  dCMP => dUMP. dCMP + H2O <=> dUMP + Ammonia (R01663, EC 3.5.4.12). Catalysed by dCMP deaminase: DCTD (103781369).
  dCMP => Deoxycytidine. dCMP + H2O <=> Deoxycytidine + Orthophosphate (R01664, EC 3.1.3.5, 3.1.3.89). Catalysed by 5'-nucleotidase: NT5C, NT5C2, 103774434, 103777979, NT5M, NT5C1A; 5'-deoxynucleotidase: HDDC2; 5'-nucleotidase: NT5E.
  Deoxycytidine => dCMP. ATP + Deoxycytidine <=> ADP + dCMP (R01666, EC 2.7.1.74). Catalysed by deoxycitidine/deoxyadenosine/deoxyguanosine kinase: DCK (103771722), 103778659.
  dCMP <=> dCDP. ATP + dCMP <=> ADP + dCDP (R01665, EC 2.7.4.14). Catalysed by UMP-CMP kinase: CMPK1; UMP-CMP kinase 2, mitochondrial: CMPK2.
  2'-Deoxy-5-hydroxymethylcytidine-5'-diphosphate => 2'-Deoxy-5-hydroxymethylcytidine-5'-triphosphate. 2'-Deoxy-5-hydroxymethylcytidine-5'-diphosphate + ATP <=> 2'-Deoxy-5-hydroxymethylcytidine-5'-triphosphate + ADP (R00139, EC 2.7.4.6). Catalysed by nucleoside-diphosphate kinase: NME7, 103777084, 103777892, NME6, 103782007.
  Deoxycytidine => Deoxyuridine. Deoxycytidine + H2O <=> Deoxyuridine + Ammonia (R02485, EC 3.5.4.5). Catalysed by cytidine deaminase: CDA (103777631); cytidine deaminase: CDADC1 (103779237).
  Cytidine => CMP. GTP + Cytidine <=> GDP + CMP (R00517, EC 2.7.1.48). Catalysed by uridine kinase: UCKL1, 103779016, 103779603.
  Cytidine => CMP. dATP + Cytidine <=> dADP + CMP (R01548). Catalysed by uridine kinase: UCKL1, 103779016, 103779603.
  Cytidine => Uridine. Cytidine + H2O <=> Uridine + Ammonia (R01878, EC 3.5.4.5). Catalysed by cytidine deaminase: CDA; cytidine deaminase: CDADC1.
  Cytidine => CMP. dGTP + Cytidine <=> dGDP + CMP (R02091). Catalysed by uridine kinase: UCKL1, 103779016, 103779603.
  Cytidine => CMP. dCTP + Cytidine <=> dCDP + CMP (R02371). Catalysed by uridine kinase: UCKL1, 103779016, 103779603.
  Cytidine => CMP. dUTP + Cytidine <=> dUDP + CMP (R02372). Catalysed by uridine kinase: UCKL1, 103779016, 103779603.
  CTP => CDP. CTP + H2O <=> CDP + Orthophosphate (R00569, EC 3.6.1.5). Catalysed by apyrase: ENTPD1, ENTPD8, 103773956, 103778883.
  Pseudouridine => Pseudouridine 5'-phosphate. ATP + Pseudouridine <=> ADP + Pseudouridine 5'-phosphate (R03315, EC 2.7.1.83). Catalysed by pseudouridylate synthase / pseudouridine kinase: 103772762.

[Compounds on the reference map, across all species]
UDP; DNA; RNA; CMP; CTP; L-Glutamine; UTP; Urea; beta-Alanine; UMP; Uracil; CDP; 5-Phospho-alpha-D-ribose 1-diphosphate; Carbamoyl phosphate; Thymine; Thymidine; 3-Oxopropanoate; dCMP; Orotate; Uridine; (S)-Dihydroorotate; dTDP; dTMP; dUMP; Cytosine; Malonate; 5,6-Dihydrouracil; N-Carbamoyl-L-aspartate; dCTP; dTTP; dUTP; Cytidine; Deoxyuridine; 2-Deoxy-D-ribose 1-phosphate; dCDP; Barbiturate; Deoxycytidine; 3',5'-Cyclic CMP; 3-Hydroxypropanoate; Orotidine 5'-phosphate; Pseudouridine 5'-phosphate; (R)-3-Amino-2-methylpropanoate; dUDP; 3'-UMP; Carbamate; Pseudouridine; Methylmalonate; 2',3'-Cyclic CMP; 2',3'-Cyclic UMP; 5-Methylcytosine; 3-Ureidopropionate; 5-Hydroxymethyldeoxycytidylate; 5-Methylbarbiturate; 3'-CMP; P1,P4-Bis(5'-uridyl) tetraphosphate; 2'-Deoxy-5-hydroxymethylcytidine-5'-diphosphate; 2'-Deoxy-5-hydroxymethylcytidine-5'-triphosphate; 3-Oxo-3-ureidopropanoate; (Z)-3-Ureidoacrylate peracid; (Z)-3-Peroxyaminoacrylate; Aminoacrylate; Ureidoacrylate; 3-Oxo-3-ureidoisobutyrate; (R)-5,6-Dihydrothymine; (R)-3-Ureidoisobutyrate; 3',5'-Cyclic UMP

[Modules complete in this genome]
  Pyrimidine degradation, uracil => beta-alanine, thymine => 3-aminoisobutanoate (M00046)
  Pyrimidine ribonucleotide biosynthesis, UMP => UDP/UTP,CDP/CTP (M00052)
  Deoxyribonucleotide biosynthesis, ADP/GDP/CDP/UDP => dATP/dGTP/dCTP/dUTP (M00053)

[Related pathways]
  Pentose phosphate pathway; Arginine biosynthesis; Alanine, aspartate and glutamate metabolism; Valine, leucine and isoleucine degradation; beta-Alanine metabolism
